Phosphatidylethanolamine biosynthesis in Vibrio ishigakensis

Class: Phospholipid metabolism. Proteins placed by automatic annotation (unreviewed entries).

Sub-pathway: phosphatidylethanolamine from CDP-diacylglycerol
Step 2 of 2: phosphatidylserine decarboxylase (EC 4.1.1.65). Genes: psd (JCM19231_5480, A0A0B8NWF9)
  a 1,2-diacyl-sn-glycero-3-phospho-L-serine + H(+) = a 1,2-diacyl-sn-glycero-3-phosphoethanolamine + CO2 [RHEA:20828]
